Tetrahydrofolate biosynthesis in Eubacterium maltosivorans

Class: Cofactor biosynthesis. Proteins placed by automatic annotation (unreviewed entries).

Sub-pathway: 2-amino-4-hydroxy-6-hydroxymethyl-7,8-dihydropteridine diphosphate from 7,8-dihydroneopterin triphosphate
Step 4 of 4: 2-amino-4-hydroxy-6-hydroxymethyldihydropteridine diphosphokinase (EC 2.7.6.3); dihydroneopterin aldolase (EC 4.1.2.25). Genes: CPZ25_007290 (A0A4V1GLV8)
  6-hydroxymethyl-7,8-dihydropterin + ATP = (7,8-dihydropterin-6-yl)methyl diphosphate + AMP + H(+) [RHEA:11412]
  7,8-dihydroneopterin = 6-hydroxymethyl-7,8-dihydropterin + glycolaldehyde [RHEA:10540]

Sub-pathway: 7,8-dihydrofolate from 2-amino-4-hydroxy-6-hydroxymethyl-7,8-dihydropteridine diphosphate and 4-aminobenzoate
Step 1 of 2: dihydropteroate synthase (EC 2.5.1.15). Genes: folP (CPZ25_007285, A0A4P9C8Y3)
  (7,8-dihydropterin-6-yl)methyl diphosphate + 4-aminobenzoate = 7,8-dihydropteroate + diphosphate [RHEA:19949]
